A KEGG organism pathway
Organism: Gallaecimonas kandeliae (Prokaryotes > Bacteria > Enterobacteria > Gallaecimonas)
Projected from a reference pathway through KEGG orthologs, so not all of it need apply to this organism.

## Reactions
- Palmitoyl-CoA => Hexadecanoic acid. Palmitoyl-CoA + H2O <=> CoA + Hexadecanoic acid (R01274, EC 3.1.2.2, 3.1.2.20, 3.1.2.-). Catalysed by acyl-CoA thioesterase I: PVT67_11310; acyl-CoA thioesterase II: tesB (PVT67_07520); acyl-CoA thioesterase: yciA (PVT67_06340).
- Stearoyl-CoA => Oleoyl-CoA. Stearoyl-CoA + 2 Ferrocytochrome b5 + Oxygen + 2 H+ <=> Oleoyl-CoA + 2 Ferricytochrome b5 + 2 H2O (R02222, EC 1.14.19.1). Catalysed by stearoyl-CoA desaturase (Delta-9 desaturase): PVT67_01420.
- Palmitoyl-CoA => Palmitoleoyl-CoA. Palmitoyl-CoA + 2 Ferrocytochrome b5 + Oxygen + 2 H+ <=> Palmitoleoyl-CoA + 2 Ferricytochrome b5 + 2 H2O (R12173, EC 1.14.19.1). Catalysed by stearoyl-CoA desaturase (Delta-9 desaturase): PVT67_01420.

This pathway is Biosynthesis of unsaturated fatty acids - Gallaecimonas kandeliae.
KEGG pathway gkn01040
Class: Metabolism > Lipid metabolism
